pyruvate decarboxylation to acetyl CoA

Organism: Glycine max
Source: SoyCyc table of 20230103 (computationally predicted pathway/genome database)

Reaction steps:
1. coenzyme A + a [pyruvate dehydrogenase E2 protein] N6-S-acetyldihydrolipoyl-L-lysine => acetyl-CoA + a [pyruvate dehydrogenase E2 protein] N6-dihydrolipoyl-L-lysine (EC 2.3.1.12; RXN0-1133)
   enzyme: lipoate acetyltransferase, encoded by Glyma.16G004400, Glyma.20G176300, Glyma.20G189500, Glyma.20G114500, Glyma.10G215400, Glyma.10G201000, Glyma.01G081900, Glyma.07G035000
   follows step 3
2. a [pyruvate dehydrogenase E2 protein] N6-dihydrolipoyl-L-lysine + NAD+ => a [pyruvate dehydrogenase E2 protein] N6-lipoyl-L-lysine + NADH + H+ (EC 1.8.1.4; RXN0-1132)
   enzyme: dihydrolipoyl dehydrogenase, encoded by Glyma.09G038000, Glyma.07G232900, Glyma.07G241600, Glyma.15G143100, Glyma.17G032300, Glyma.17G037900
3. pyruvate + a [pyruvate dehydrogenase E2 protein] N6-lipoyl-L-lysine + H+ => a [pyruvate dehydrogenase E2 protein] N6-S-acetyldihydrolipoyl-L-lysine + CO2 (EC 1.2.4.1; RXN0-1134)
   enzyme: pyruvate:[dihydrolipoyllysine-residue acetyltransferase]-lipoyllysine 2-oxidoreductase, encoded by Glyma.18G130500, Glyma.19G260000, Glyma.03G261000, Glyma.14G020200, Glyma.14G186900, Glyma.14G092100, Glyma.05G141000, Glyma.07G049600, Glyma.01G038002, Glyma.08G292800, Glyma.08G096300, Glyma.02G294500, Glyma.02G026800, Glyma.17G231400, Glyma.16G018300

Genes (29): Glyma.16G004400, Glyma.20G176300, Glyma.20G189500, Glyma.20G114500, Glyma.10G215400, Glyma.10G201000, Glyma.01G081900, Glyma.07G035000, Glyma.09G038000, Glyma.07G232900, Glyma.07G241600, Glyma.15G143100, Glyma.17G032300, Glyma.17G037900, Glyma.18G130500, Glyma.19G260000, Glyma.03G261000, Glyma.14G020200, Glyma.14G186900, Glyma.14G092100, Glyma.05G141000, Glyma.07G049600, Glyma.01G038002, Glyma.08G292800, Glyma.08G096300, Glyma.02G294500, Glyma.02G026800, Glyma.17G231400, Glyma.16G018300

Identifier: PYRUVDEHYD-PWY
Synonyms: pyruvate dehydrogenase complex; acetyl-CoA biosynthesis I (pyruvate dehydrogenase complex); pyruvic acid decarboxylation to acetyl CoA; pyruvate dehydrogenase system
Pathway class: Acetyl-CoA Biosynthesis; Carboxylic Acid Degradation
Part of: superpathway of acetyl-CoA biosynthesis; superpathway of cytosolic glycolysis (plants), pyruvate dehydrogenase and TCA cycle
Linked pathways: pyruvate -> Glycolysis; acetyl-CoA -> TCA cycle
Evidence in the reference record: experimental

Summary (from the reference record of this pathway):
General Information: 2-Oxo acid dehydrogenase complexes convert 2-oxo acids to the corresponding acyl-CoA derivatives in an irreversible reaction. Five members of this family are known at present, including the pyruvate dehydrogenase complex, the 2-oxoglutarate dehydrogenase complex, the branched-chain α-keto acid dehydrogenase complex, the glycine dehydrogenase complex, and the acetoin dehydrogenase complex. The 2-oxo acid dehydrogenase complexes share a common structure. They consist of three main components, namely a 2-oxo acid dehydrogenase (E1), a dihydrolipoamide acyltransferase (E2), and dihydrolipoamide dehydrogenase (E3). Plants have two forms of pyruvate dehydrogenase complex, one in the plastid and the other in the mitochondrion. The two complexes have distinct physiological roles. The plastid pyruvate dehydrogenase complex provides the main acetyl-CoA source for de novo fatty acid biosynthesis (fatty acid biosynthesis initiation I). The mitochondrial complex provides acetyl-CoA for the TCA cycle II (plants and fungi) cycle and NADH for oxidative phosphorylation. Both complexes are feedback inhibited by acetyl-CoA and NADH. However the two complexes differ in other aspects of enzyme characteristics. The mitochondrial complex but not the plastid one is regulated by phosphorylation. The plastid complex requires higher Mg2+ concentration and more alkaline pH for maximal enzyme activity [PMID 12631264].
